Benzoate degradation in unclassified Lachnoclostridium (metagenomic species pangenome msp_0177)
Subsystem of Gut microbiome atlas model msp_0177, a genome-scale metabolic model of unclassified Lachnoclostridium (metagenomic species pangenome msp_0177). It holds 3 reactions.
The model file names no subsystems; reactions are grouped by the subsystem or pathway that their identifiers have in BiGG, VMH, KEGG or MetaCyc, so a group may be only a fragment of its pathway.

1. 4-Carboxymuconolactone carboxy-lyase (rxn02483), EC 4.1.1.44
   H+ + 4-Carboxymuconolactone <=> CO2 + 3-oxoadipate-enol-lactone  (cytosol)

2. 4-Carboxymethylbut-3-en-4-olide enol-lactonohydrolase (rxn02144), EC 3.1.1.24
   H2O + 3-oxoadipate-enol-lactone => H+ + 3-Oxoadipate  (cytosol)

3. rxn03864, EC 1.1.1.-
   NADH + H+ + 2-Oxocyclohexane-1-carbonyl-CoA => NAD + 2-Hydroxycyclohexane-1-carboxyl-CoA  (cytosol)